Purine metabolism - Chlamydia pecorum PV3056/3
KEGG pathway cpeo00230
Organism: Chlamydia pecorum PV3056/3 (Prokaryotes > Bacteria > Chlamydiota > Chlamydia)
The steps and any description are KEGG's general ones. This genome's genes are matched to them by orthology.
Class: Metabolism > Nucleotide metabolism

Guanine ribonucleotide biosynthesis, IMP => GDP,GTP (module M00050, complete in this genome)
1) IMP => Xanthosine 5'-phosphate. IMP + NAD+ + H2O <=> Xanthosine 5'-phosphate + NADH + H+ (R01130, EC 1.1.1.205). Catalysed by IMP dehydrogenase: CPE1_0546.
2) Xanthosine 5'-phosphate => GMP. ATP + Xanthosine 5'-phosphate + Ammonia <=> AMP + Diphosphate + GMP (R01230, EC 6.3.5.2). Catalysed by GMP synthase (glutamine-hydrolysing): guaA (CPE1_0547). Alternatively: ATP + Xanthosine 5'-phosphate + L-Glutamine + H2O <=> AMP + Diphosphate + GMP + L-Glutamate (R01231, EC 6.3.5.2). Catalysed by GMP synthase (glutamine-hydrolysing): guaA.
3) GMP <=> GDP. ATP + GMP <=> ADP + GDP (R00332, EC 2.7.4.8). Catalysed by guanylate kinase: gmk (CPE1_0618).
4) GDP <=> GTP. ATP + GDP <=> ADP + GTP (R00330, EC 2.7.4.6). Catalysed by nucleoside-diphosphate kinase: ndk (CPE1_0125).

Deoxyribonucleotide biosynthesis, ADP/GDP/CDP/UDP => dATP/dGTP/dCTP/dUTP (module M00053, complete in this genome)
1) ADP => dADP. dADP + Thioredoxin disulfide + H2O <=> Thioredoxin + ADP (R02017, EC 1.17.4.1). Catalysed by ribonucleoside-diphosphate reductase alpha chain: nrdA (CPE1_0749); ribonucleoside-diphosphate reductase beta chain: nrdB (CPE1_0748).
2) dADP <=> dATP. ATP + dADP <=> ADP + dATP (R01137, EC 2.7.4.6). Catalysed by nucleoside-diphosphate kinase: ndk.
3) New starting compound: GDP => dGDP. dGDP + Thioredoxin disulfide + H2O <=> GDP + Thioredoxin (R02019, EC 1.17.4.1). Catalysed by ribonucleoside-diphosphate reductase alpha chain: nrdA; ribonucleoside-diphosphate reductase beta chain: nrdB.
4) dGDP <=> dGTP. ATP + dGDP <=> ADP + dGTP (R01857, EC 2.7.4.6). Catalysed by nucleoside-diphosphate kinase: ndk.
5) New starting compound: CDP => dCDP. dCDP + Thioredoxin disulfide + H2O <=> Thioredoxin + CDP (R02024, EC 1.17.4.1). Catalysed by ribonucleoside-diphosphate reductase alpha chain: nrdA; ribonucleoside-diphosphate reductase beta chain: nrdB.
6) dCDP => dCTP. ATP + dCDP <=> ADP + dCTP (R02326, EC 2.7.4.6). Catalysed by nucleoside-diphosphate kinase: ndk.
7) New starting compound: UDP => dUDP. dUDP + Thioredoxin disulfide + H2O <=> Thioredoxin + UDP (R02018, EC 1.17.4.1). Catalysed by ribonucleoside-diphosphate reductase alpha chain: nrdA; ribonucleoside-diphosphate reductase beta chain: nrdB.
8) dUDP => dUTP. ATP + dUDP <=> ADP + dUTP (R02331, EC 2.7.4.6). Catalysed by nucleoside-diphosphate kinase: ndk.

Adenine ribonucleotide degradation, AMP => Urate (module M00958, partly present)
1) AMP => IMP. Reaction R00181. No gene is listed for this step.
2) IMP => Inosine. IMP + H2O <=> Inosine + Orthophosphate (R01126, EC 3.1.3.5). Catalysed by 5'/3'-nucleotidase: surE (CPE1_0506).
3) From the substrate of step 1: AMP => Adenosine. AMP + H2O <=> Adenosine + Orthophosphate (R00183, EC 3.1.3.5). Catalysed by 5'/3'-nucleotidase: surE.
4) Adenosine => Inosine. Adenosine + H2O <=> Inosine + Ammonia (R01560, EC 3.5.4.4). Catalysed by purine-nucleoside/S-methyl-5'-thioadenosine phosphorylase / adenosine deaminase: CPE1_0406.
5) Inosine <=> Hypoxanthine. Inosine + Orthophosphate <=> Hypoxanthine + alpha-D-Ribose 1-phosphate (R01863, EC 2.4.2.1). Catalysed by purine-nucleoside/S-methyl-5'-thioadenosine phosphorylase / adenosine deaminase: CPE1_0406.
6) Hypoxanthine => Xanthine. Reaction R01768 or R01769. No gene is listed for this step.
7) Xanthine => Urate. Reaction R02103 or R02107. No gene is listed for this step.

Adenine ribonucleotide biosynthesis, IMP => ADP,ATP (module M00049, partly present)
1) IMP => N6-(1,2-Dicarboxyethyl)-AMP. Reaction R01135. No gene is listed for this step.
2) N6-(1,2-Dicarboxyethyl)-AMP => AMP. Reaction R01083. No gene is listed for this step.
3) AMP <=> ADP. ATP + AMP <=> 2 ADP (R00127, EC 2.7.4.3). Catalysed by adenylate kinase: adk (CPE1_0521), adk_1 (CPE1_0719).
4) ADP <=> ATP. ATP + NDP <=> ADP + Nucleoside triphosphate (R00331, EC 2.7.4.6). Catalysed by nucleoside-diphosphate kinase: ndk.

Guanine ribonucleotide degradation, GMP => Urate (module M00959, partly present)
1) GMP => Guanosine. GMP + H2O <=> Guanosine + Orthophosphate (R01227, EC 3.1.3.5). Catalysed by 5'/3'-nucleotidase: surE.
2) Guanosine <=> Guanine. Guanosine + Orthophosphate <=> Guanine + alpha-D-Ribose 1-phosphate (R02147, EC 2.4.2.1). Catalysed by purine-nucleoside/S-methyl-5'-thioadenosine phosphorylase / adenosine deaminase: CPE1_0406.
3) Guanine => Xanthine. Reaction R01676. No gene is listed for this step.
4) Xanthine => Urate. Reaction R02103 or R02107. No gene is listed for this step.

Further reactions
D-Ribose 5-phosphate => 5-Phospho-alpha-D-ribose 1-diphosphate. ATP + D-Ribose 5-phosphate <=> AMP + 5-Phospho-alpha-D-ribose 1-diphosphate (R01049, EC 2.7.6.1). Catalysed by ribose-phosphate pyrophosphokinase: prsA (CPE1_0670).
AMP => Adenine. AMP + H2O <=> Adenine + D-Ribose 5-phosphate (R00182, EC 3.2.2.4). Catalysed by AMP nucleosidase: CPE1_0829.
dAMP <=> dADP. ATP + dAMP <=> ADP + dADP (R01547, EC 2.7.4.3). Catalysed by adenylate kinase: adk, adk_1.
dAMP <=> Deoxyadenosine. dAMP + H2O <=> Deoxyadenosine + Orthophosphate (R02088, EC 3.1.3.5). Catalysed by 5'/3'-nucleotidase: surE.
Adenosine <=> Adenine. Adenosine + Orthophosphate <=> Adenine + alpha-D-Ribose 1-phosphate (R01561, EC 2.4.2.1). Catalysed by purine-nucleoside/S-methyl-5'-thioadenosine phosphorylase / adenosine deaminase: CPE1_0406.
Xanthosine 5'-phosphate => Xanthosine. Xanthosine 5'-phosphate + H2O <=> Xanthosine + Orthophosphate (R02719, EC 3.1.3.5). Catalysed by 5'/3'-nucleotidase: surE.
dGTP => dGMP. dGTP + H2O <=> dGMP + Diphosphate (R01855, EC 3.6.1.-). Catalysed by XTP/dITP diphosphohydrolase: CPE1_0943.
dGMP <=> Deoxyguanosine. dGMP + H2O <=> Deoxyguanosine + Orthophosphate (R01968, EC 3.1.3.5). Catalysed by 5'/3'-nucleotidase: surE.
dGMP <=> dGDP. ATP + dGMP <=> ADP + dGDP (R02090, EC 2.7.4.8). Catalysed by guanylate kinase: gmk.
dZMP => dZDP. dZMP + ATP <=> dZDP + ADP (R12852, EC 2.7.4.8). Catalysed by guanylate kinase: gmk.
dZDP => dZTP. dZDP + ATP <=> dZTP + ADP (R12853, EC 2.7.4.6). Catalysed by nucleoside-diphosphate kinase: ndk.
IDP <=> ITP. ATP + IDP <=> ADP + ITP (R00722, EC 2.7.4.6). Catalysed by nucleoside-diphosphate kinase: ndk.
ITP => IMP. ITP + H2O <=> IMP + Diphosphate (R00720, EC 3.6.1.66). Catalysed by XTP/dITP diphosphohydrolase: CPE1_0943.
XTP => Xanthosine 5'-phosphate. XTP + H2O <=> Xanthosine 5'-phosphate + Diphosphate (R02720, EC 3.6.1.66). Catalysed by XTP/dITP diphosphohydrolase: CPE1_0943.
dIDP <=> dITP. ATP + dIDP <=> ADP + dITP (R03530, EC 2.7.4.6). Catalysed by nucleoside-diphosphate kinase: ndk.
dITP => 2'-Deoxyinosine 5'-phosphate. dITP + H2O <=> 2'-Deoxyinosine 5'-phosphate + Diphosphate (R03531, EC 3.6.1.66). Catalysed by XTP/dITP diphosphohydrolase: CPE1_0943.
3'-AMP => Adenosine. 3'-AMP + H2O <=> Adenosine + Orthophosphate (R01562, EC 3.1.3.6). Catalysed by 5'/3'-nucleotidase: surE.
Guanosine 3'-phosphate => Guanosine. Guanosine 3'-phosphate + H2O <=> Guanosine + Orthophosphate (R02148, EC 3.1.3.6). Catalysed by 5'/3'-nucleotidase: surE.

Modules complete in this genome
Guanine ribonucleotide biosynthesis, IMP => GDP,GTP (M00050)
Deoxyribonucleotide biosynthesis, ADP/GDP/CDP/UDP => dATP/dGTP/dCTP/dUTP (M00053)
PRPP biosynthesis, ribose-5P => PRPP (M00005)
